# RNA processing > RNA modification > pseudouridylation > H/ACA small nucleolar ribonucleoprotein (snoRNP) RNA pseudouridylation complex

Organism: Galdieria sulphuraria
Source: MapMan bin assignment (Mercator4 X4, Ensembl Plants 39)

RNA processing > RNA modification > pseudouridylation > H/ACA small nucleolar ribonucleoprotein (snoRNP) RNA pseudouridylation complex > Nap57/CBF5 pseudouridine synthase component (1):
- Gasu_30000 (H/ACA ribonucleoprotein complex subunit 4)

RNA processing > RNA modification > pseudouridylation > H/ACA small nucleolar ribonucleoprotein (snoRNP) RNA pseudouridylation complex > Gar1 core component (1):
Gasu_48100

RNA processing > RNA modification > pseudouridylation > H/ACA small nucleolar ribonucleoprotein (snoRNP) RNA pseudouridylation complex > Nhp2/Naf1 non-core component (1):
Gasu_08650

Identifier: 16.7.2.1
Parent bin: RNA processing > RNA modification > pseudouridylation
Child terms with annotated genes: RNA processing > RNA modification > pseudouridylation > H/ACA small nucleolar ribonucleoprotein (snoRNP) RNA pseudouridylation complex > Nap57/CBF5 pseudouridine synthase component (1); RNA processing > RNA modification > pseudouridylation > H/ACA small nucleolar ribonucleoprotein (snoRNP) RNA pseudouridylation complex > Gar1 core component (1); RNA processing > RNA modification > pseudouridylation > H/ACA small nucleolar ribonucleoprotein (snoRNP) RNA pseudouridylation complex > Nhp2/Naf1 non-core component (1)
